Protein biosynthesis > organelle machinery > plastidial ribosome > large ribosomal subunit proteome > component psPSRP5
Oryza sativa ssp. japonica, MapMan bin assignment (PLAZA 5.0)

Identifier: 17.7.2.1.32
Parent bin: Protein biosynthesis > organelle machinery > plastidial ribosome > large ribosomal subunit proteome

Genes assigned to this bin (1):
- LOC4324275 (large ribosomal subunit protein cL37)
